proanthocyanidins biosynthesis from flavanols

Organism: Kalanchoe fedtschenkoi
Source: KfedtschenkoiCyc enzyme list, placed on PMN pathways by enzyme name (computationally predicted pathway/genome database)

Reaction steps:
1. a (2R,3S,4S)-leucoanthocyanidin + 2-oxoglutarate + dioxygen => a (4S)- 2,3-dehydroflavan-3,4-diol + succinate + CO2 + H2O (EC 1.14.20.4; RXN-18348)
   enzyme: anthocyanidin synthase, encoded by Kaladp0079s0091, Kaladp0059s0009
2. a (4S)- 2,3-dehydroflavan-3,4-diol + H+ => an anthocyanidin with a 3-hydroxy group + H2O (RXN-18349; spontaneous)
3. an anthocyanidin with a 3-hydroxy group + 2 NAD(P)H + H+ => a (2R,3R)-flavan-3-ol + 2 NAD(P)+ (EC 1.3.1.77; RXN-10693)
   enzyme: anthocyanidin reductase, encoded by Kaladp0060s0355
4. a (2R,3R)-flavan-3-ol + UDP-α-D-glucose => a (2R,3R)-flavan-3-ol-3'-O-glucoside + UDP + H+ (EC 2.4.1; RXN-17698)
   no enzyme is linked to this step in the database
5. a (2R,3S,4S)-leucoanthocyanidin + NADPH + H+ => a (2R,3S)-flavan-3-ol + NADP+ + H2O (EC 1.17.1.3; RXN-10692)
   enzyme: leucoanthocyanidin reductase, encoded by Kaladp0928s0001, Kaladp0050s0282, Kaladp0062s0047
6. a (2R,3S)-flavan-3-ol + UDP-α-D-glucose => a (2R,3S)-flavan-3-ol-3'-O-glucoside + UDP + H+ (EC 2.4.1; RXN-17699)
   no enzyme is linked to this step in the database
7. a (2R,3R)-flavan-3-ol-3'-O-glucoside + a (2R,3S)-flavan-3-ol-3'-O-glucoside + dioxygen => a proanthocyanidin + 2 H2O + 2 β-D-glucopyranose (RXN-10691)
   no enzyme is linked to this step in the database
   follows step 4

Genes (6): Kaladp0079s0091, Kaladp0059s0009, Kaladp0060s0355, Kaladp0928s0001, Kaladp0050s0282, Kaladp0062s0047

Identifier: PWY-641
Pathway class: Proanthocyanidin Biosynthesis
Linked pathways: an anthocyanidin -> anthocyanin biosynthesis; (2R,3S,4S)-leucocyanidin -> leucopelargonidin and leucocyanidin biosynthesis; (2R,3S,4S)-leucopelargonidin -> leucopelargonidin and leucocyanidin biosynthesis
Evidence in the reference record: experimental
References: PMID 12376625, 12368498, 11549766, 11283341

Summary (from the reference record of this pathway):
Proanthocyanin biosynthesis occurs in Arabidopsis mainly in the seed coat. Proanthocyanidin is a condensed tannin, or polymeric flavonol.
